Pathway: Fatty acid biosynthesis - Pieris rapae (cabbage white)
KEGG pathway prap00061
Organism: Pieris rapae (cabbage white) (Eukaryotes > Animals > Insects > Lepidoptera)
Derived from the reference map by orthology, which does not show that the pathway is active here.
Class: Metabolism > Lipid metabolism

Fatty acid biosynthesis, elongation (module M00083, complete in this genome):
1) Acetyl-[acyl-carrier protein] + Malonyl-[acyl-carrier protein] => Acetoacetyl-[acp]. Acetyl-[acyl-carrier protein] + Malonyl-[acyl-carrier protein] <=> Acetoacetyl-[acp] + CO2 + Acyl-carrier protein (R04355, EC 2.3.1.179, 2.3.1.85). Catalysed by fatty acid synthase, animal type: FASN1 (111002699), FASN3 (110997060), 110997061, 111001727, 110999406, 110999413; 3-oxoacyl-[acyl-carrier-protein] synthase II: 110996866.
2) Acetoacetyl-[acp] <=> (3R)-3-Hydroxybutanoyl-[acyl-carrier protein]. (3R)-3-Hydroxybutanoyl-[acyl-carrier protein] + NADP+ <=> Acetoacetyl-[acp] + NADPH + H+ (R04533, EC 2.3.1.85). Catalysed by fatty acid synthase, animal type: FASN1, FASN3, 110997061, 111001727, 110999406, 110999413.
3) (3R)-3-Hydroxybutanoyl-[acyl-carrier protein] <=> But-2-enoyl-[acyl-carrier protein]. (3R)-3-Hydroxybutanoyl-[acyl-carrier protein] <=> But-2-enoyl-[acyl-carrier protein] + H2O (R04428, EC 2.3.1.85). Catalysed by fatty acid synthase, animal type: FASN1, FASN3, 110997061, 111001727, 110999406, 110999413.
4) But-2-enoyl-[acyl-carrier protein] <=> Butyryl-[acp]. Butyryl-[acp] + NADP+ <=> But-2-enoyl-[acyl-carrier protein] + NADPH + H+ (R04430, EC 2.3.1.85, 1.3.1.-). Catalysed by fatty acid synthase, animal type: FASN1, FASN3, 110997061, 111001727, 110999406, 110999413; mitochondrial enoyl-[acyl-carrier protein] reductase / trans-2-enoyl-CoA reductase: 110998121.
5) Butyryl-[acp] + Malonyl-[acyl-carrier protein] => 3-Oxohexanoyl-[acp]. Butyryl-[acp] + Malonyl-[acyl-carrier protein] <=> 3-Oxohexanoyl-[acp] + CO2 + Acyl-carrier protein (R04952, EC 2.3.1.179, 2.3.1.85). Catalysed by fatty acid synthase, animal type: FASN1, FASN3, 110997061, 111001727, 110999406, 110999413; 3-oxoacyl-[acyl-carrier-protein] synthase II: 110996866.
6) 3-Oxohexanoyl-[acp] <=> (3R)-3-Hydroxyhexanoyl-[acyl-carrier protein]. (3R)-3-Hydroxyhexanoyl-[acyl-carrier protein] + NADP+ <=> 3-Oxohexanoyl-[acp] + NADPH + H+ (R04953, EC 2.3.1.85). Catalysed by fatty acid synthase, animal type: FASN1, FASN3, 110997061, 111001727, 110999406, 110999413.
7) (3R)-3-Hydroxyhexanoyl-[acyl-carrier protein] <=> trans-Hex-2-enoyl-[acp]. (3R)-3-Hydroxyhexanoyl-[acyl-carrier protein] <=> trans-Hex-2-enoyl-[acp] + H2O (R04954, EC 2.3.1.85). Catalysed by fatty acid synthase, animal type: FASN1, FASN3, 110997061, 111001727, 110999406, 110999413.
8) trans-Hex-2-enoyl-[acp] <=> Hexanoyl-[acp]. Hexanoyl-[acp] + NADP+ <=> trans-Hex-2-enoyl-[acp] + NADPH + H+ (R04956, EC 2.3.1.85, 1.3.1.-). Catalysed by fatty acid synthase, animal type: FASN1, FASN3, 110997061, 111001727, 110999406, 110999413; mitochondrial enoyl-[acyl-carrier protein] reductase / trans-2-enoyl-CoA reductase: 110998121.
9) Hexanoyl-[acp] + Malonyl-[acyl-carrier protein] => 3-Oxooctanoyl-[acp]. Hexanoyl-[acp] + Malonyl-[acyl-carrier protein] <=> 3-Oxooctanoyl-[acp] + CO2 + Acyl-carrier protein (R04957, EC 2.3.1.179, 2.3.1.85). Catalysed by fatty acid synthase, animal type: FASN1, FASN3, 110997061, 111001727, 110999406, 110999413; 3-oxoacyl-[acyl-carrier-protein] synthase II: 110996866.
10) 3-Oxooctanoyl-[acp] <=> (3R)-3-Hydroxyoctanoyl-[acyl-carrier protein]. (3R)-3-Hydroxyoctanoyl-[acyl-carrier protein] + NADP+ <=> 3-Oxooctanoyl-[acp] + NADPH + H+ (R04536, EC 2.3.1.85). Catalysed by fatty acid synthase, animal type: FASN1, FASN3, 110997061, 111001727, 110999406, 110999413.
11) (3R)-3-Hydroxyoctanoyl-[acyl-carrier protein] <=> trans-Oct-2-enoyl-[acp]. (3R)-3-Hydroxyoctanoyl-[acyl-carrier protein] <=> trans-Oct-2-enoyl-[acp] + H2O (R04537, EC 2.3.1.85). Catalysed by fatty acid synthase, animal type: FASN1, FASN3, 110997061, 111001727, 110999406, 110999413.
12) trans-Oct-2-enoyl-[acp] <=> Octanoyl-[acp]. Octanoyl-[acp] + NADP+ <=> trans-Oct-2-enoyl-[acp] + NADPH + H+ (R04959, EC 2.3.1.85, 1.3.1.-). Catalysed by fatty acid synthase, animal type: FASN1, FASN3, 110997061, 111001727, 110999406, 110999413; mitochondrial enoyl-[acyl-carrier protein] reductase / trans-2-enoyl-CoA reductase: 110998121.
13) Octanoyl-[acp] + Malonyl-[acyl-carrier protein] => 3-Oxodecanoyl-[acp]. Octanoyl-[acp] + Malonyl-[acyl-carrier protein] <=> 3-Oxodecanoyl-[acp] + CO2 + Acyl-carrier protein (R04960, EC 2.3.1.179, 2.3.1.85). Catalysed by fatty acid synthase, animal type: FASN1, FASN3, 110997061, 111001727, 110999406, 110999413; 3-oxoacyl-[acyl-carrier-protein] synthase II: 110996866.
14) 3-Oxodecanoyl-[acp] <=> (3R)-3-Hydroxydecanoyl-[acyl-carrier protein]. (3R)-3-Hydroxydecanoyl-[acyl-carrier protein] + NADP+ <=> 3-Oxodecanoyl-[acp] + NADPH (R04534, EC 2.3.1.85). Catalysed by fatty acid synthase, animal type: FASN1, FASN3, 110997061, 111001727, 110999406, 110999413.
15) (3R)-3-Hydroxydecanoyl-[acyl-carrier protein] <=> trans-Dec-2-enoyl-[acp]. (3R)-3-Hydroxydecanoyl-[acyl-carrier protein] <=> trans-Dec-2-enoyl-[acp] + H2O (R04535, EC 2.3.1.85). Catalysed by fatty acid synthase, animal type: FASN1, FASN3, 110997061, 111001727, 110999406, 110999413.
16) trans-Dec-2-enoyl-[acp] <=> Decanoyl-[acp]. Decanoyl-[acp] + NADP+ <=> trans-Dec-2-enoyl-[acp] + NADPH + H+ (R04962, EC 2.3.1.85, 1.3.1.-). Catalysed by fatty acid synthase, animal type: FASN1, FASN3, 110997061, 111001727, 110999406, 110999413; mitochondrial enoyl-[acyl-carrier protein] reductase / trans-2-enoyl-CoA reductase: 110998121.
17) Decanoyl-[acp] + Malonyl-[acyl-carrier protein] => 3-Oxododecanoyl-[acp]. Decanoyl-[acp] + Malonyl-[acyl-carrier protein] <=> 3-Oxododecanoyl-[acp] + CO2 + Acyl-carrier protein (R04963, EC 2.3.1.179, 2.3.1.85). Catalysed by fatty acid synthase, animal type: FASN1, FASN3, 110997061, 111001727, 110999406, 110999413; 3-oxoacyl-[acyl-carrier-protein] synthase II: 110996866.
18) 3-Oxododecanoyl-[acp] <=> (3R)-3-Hydroxydodecanoyl-[acyl-carrier protein]. (3R)-3-Hydroxydodecanoyl-[acyl-carrier protein] + NADP+ <=> 3-Oxododecanoyl-[acp] + NADPH + H+ (R04964, EC 2.3.1.85). Catalysed by fatty acid synthase, animal type: FASN1, FASN3, 110997061, 111001727, 110999406, 110999413.
19) (3R)-3-Hydroxydodecanoyl-[acyl-carrier protein] <=> trans-Dodec-2-enoyl-[acp]. (3R)-3-Hydroxydodecanoyl-[acyl-carrier protein] <=> trans-Dodec-2-enoyl-[acp] + H2O (R04965, EC 2.3.1.85). Catalysed by fatty acid synthase, animal type: FASN1, FASN3, 110997061, 111001727, 110999406, 110999413.
20) trans-Dodec-2-enoyl-[acp] <=> Dodecanoyl-[acyl-carrier protein]. Dodecanoyl-[acyl-carrier protein] + NADP+ <=> trans-Dodec-2-enoyl-[acp] + NADPH + H+ (R04725, EC 2.3.1.85, 1.3.1.-). Catalysed by fatty acid synthase, animal type: FASN1, FASN3, 110997061, 111001727, 110999406, 110999413; mitochondrial enoyl-[acyl-carrier protein] reductase / trans-2-enoyl-CoA reductase: 110998121.
21) Dodecanoyl-[acyl-carrier protein] + Malonyl-[acyl-carrier protein] => 3-Oxotetradecanoyl-[acp]. Dodecanoyl-[acyl-carrier protein] + Malonyl-[acyl-carrier protein] <=> 3-Oxotetradecanoyl-[acp] + CO2 + Acyl-carrier protein (R04726, EC 2.3.1.179, 2.3.1.85). Catalysed by fatty acid synthase, animal type: FASN1, FASN3, 110997061, 111001727, 110999406, 110999413; 3-oxoacyl-[acyl-carrier-protein] synthase II: 110996866.
22) 3-Oxotetradecanoyl-[acp] <=> (3R)-3-Hydroxytetradecanoyl-[acyl-carrier protein]. (3R)-3-Hydroxytetradecanoyl-[acyl-carrier protein] + NADP+ <=> 3-Oxotetradecanoyl-[acp] + NADPH + H+ (R04566, EC 2.3.1.85). Catalysed by fatty acid synthase, animal type: FASN1, FASN3, 110997061, 111001727, 110999406, 110999413.
23) (3R)-3-Hydroxytetradecanoyl-[acyl-carrier protein] <=> trans-Tetradec-2-enoyl-[acp]. (3R)-3-Hydroxytetradecanoyl-[acyl-carrier protein] <=> trans-Tetradec-2-enoyl-[acp] + H2O (R04568, EC 2.3.1.85). Catalysed by fatty acid synthase, animal type: FASN1, FASN3, 110997061, 111001727, 110999406, 110999413.
24) trans-Tetradec-2-enoyl-[acp] <=> Tetradecanoyl-[acp]. Tetradecanoyl-[acp] + NADP+ <=> trans-Tetradec-2-enoyl-[acp] + NADPH + H+ (R04967, EC 2.3.1.85, 1.3.1.-). Catalysed by fatty acid synthase, animal type: FASN1, FASN3, 110997061, 111001727, 110999406, 110999413; mitochondrial enoyl-[acyl-carrier protein] reductase / trans-2-enoyl-CoA reductase: 110998121.
25) Tetradecanoyl-[acp] + Malonyl-[acyl-carrier protein] => 3-Oxohexadecanoyl-[acp]. Tetradecanoyl-[acp] + Malonyl-[acyl-carrier protein] <=> 3-Oxohexadecanoyl-[acp] + CO2 + Acyl-carrier protein (R04968, EC 2.3.1.179, 2.3.1.85). Catalysed by fatty acid synthase, animal type: FASN1, FASN3, 110997061, 111001727, 110999406, 110999413; 3-oxoacyl-[acyl-carrier-protein] synthase II: 110996866.
26) 3-Oxohexadecanoyl-[acp] <=> (3R)-3-Hydroxypalmitoyl-[acyl-carrier protein]. (3R)-3-Hydroxypalmitoyl-[acyl-carrier protein] + NADP+ <=> 3-Oxohexadecanoyl-[acp] + NADPH + H+ (R04543, EC 2.3.1.85). Catalysed by fatty acid synthase, animal type: FASN1, FASN3, 110997061, 111001727, 110999406, 110999413.
27) (3R)-3-Hydroxypalmitoyl-[acyl-carrier protein] <=> trans-Hexadec-2-enoyl-[acp]. (3R)-3-Hydroxypalmitoyl-[acyl-carrier protein] <=> trans-Hexadec-2-enoyl-[acp] + H2O (R04544, EC 2.3.1.85). Catalysed by fatty acid synthase, animal type: FASN1, FASN3, 110997061, 111001727, 110999406, 110999413.
28) trans-Hexadec-2-enoyl-[acp] <=> Hexadecanoyl-[acp]. Hexadecanoyl-[acp] + NADP+ <=> trans-Hexadec-2-enoyl-[acp] + NADPH + H+ (R04970, EC 2.3.1.85, 1.3.1.-). Catalysed by fatty acid synthase, animal type: FASN1, FASN3, 110997061, 111001727, 110999406, 110999413; mitochondrial enoyl-[acyl-carrier protein] reductase / trans-2-enoyl-CoA reductase: 110998121.

Fatty acid biosynthesis, initiation (module M00082, complete in this genome):
1) Acetyl-CoA <=> Malonyl-CoA. ATP + Acetyl-CoA + HCO3- <=> ADP + Orthophosphate + Malonyl-CoA (R00742, EC 6.4.1.2). Catalysed by acetyl-CoA carboxylase / biotin carboxylase 1: ACC (110994707).
2) Malonyl-CoA => Malonyl-[acyl-carrier protein]. Malonyl-CoA + Acyl-carrier protein <=> CoA + Malonyl-[acyl-carrier protein] (R01626, EC 2.3.1.39, 2.3.1.85). Catalysed by [acyl-carrier-protein] S-malonyltransferase: beg (110996063); fatty acid synthase, animal type: FASN1, FASN3, 110997061, 111001727, 110999406, 110999413.
3) From the substrate of step 1: Acetyl-CoA => Acetyl-[acyl-carrier protein]. Acetyl-CoA + Acyl-carrier protein <=> CoA + Acetyl-[acyl-carrier protein] (R01624, EC 2.3.1.85). Catalysed by fatty acid synthase, animal type: FASN1, FASN3, 110997061, 111001727, 110999406, 110999413.
4) Acetyl-[acyl-carrier protein] + Malonyl-[acyl-carrier protein] => Acetoacetyl-[acp]. Reaction R04355 (FASN1, FASN3, 110997061, 111001727, 110999406, 110999413, 110996866), as in step 1 of module M00083.

Further reactions:
- Hexadecanoic acid => Palmitoyl-CoA. ATP + Hexadecanoic acid + CoA <=> AMP + Palmitoyl-CoA + Diphosphate (R01280, EC 6.2.1.3). Catalysed by long-chain-fatty-acid---CoA ligase: 110996661, Acsl (110997829); long-chain-fatty-acid---CoA ligase: 110995786.
- Acyl-[acyl-carrier protein] + Malonyl-[acyl-carrier protein] => 3-Oxoacyl-[acyl-carrier protein]. Acyl-[acyl-carrier protein] + Malonyl-[acyl-carrier protein] <=> 3-Oxoacyl-[acyl-carrier protein] + CO2 + Acyl-carrier protein (R02768, EC 2.3.1.179). Catalysed by 3-oxoacyl-[acyl-carrier-protein] synthase II: 110996866.
- trans-2,3-Dehydroacyl-[acyl-carrier protein] <=> Acyl-[acyl-carrier protein]. Acyl-[acyl-carrier protein] + NADP+ <=> trans-2,3-Dehydroacyl-[acyl-carrier protein] + NADPH + H+ (R01404, EC 1.3.1.-). Catalysed by fatty acid synthase, animal type: FASN1, FASN3, 110997061, 111001727, 110999406, 110999413; mitochondrial enoyl-[acyl-carrier protein] reductase / trans-2-enoyl-CoA reductase: 110998121.
- Hexadecanoyl-[acp] + Malonyl-[acyl-carrier protein] => 3-Oxostearoyl-[acp]. Hexadecanoyl-[acp] + Malonyl-[acyl-carrier protein] <=> 3-Oxostearoyl-[acp] + Acyl-carrier protein + CO2 (R07762, EC 2.3.1.179). Catalysed by 3-oxoacyl-[acyl-carrier-protein] synthase II: 110996866.
- Tetradecanoyl-[acp] => Tetradecanoic acid. Tetradecanoyl-[acp] + H2O <=> Acyl-carrier protein + Tetradecanoic acid (R08159, EC 3.1.2.14). Catalysed by fatty acid synthase, animal type: FASN1, FASN3, 110997061, 111001727, 110999406, 110999413.
- Hexadecanoyl-[acp] => Hexadecanoic acid. Hexadecanoyl-[acp] + H2O <=> Acyl-carrier protein + Hexadecanoic acid (R01706, EC 2.3.1.85). Catalysed by fatty acid synthase, animal type: FASN1, FASN3, 110997061, 111001727, 110999406, 110999413.
- Malonyl-CoA + Acetyl-CoA => Long-chain fatty acid. Acetyl-CoA + n Malonyl-CoA + 2n NADPH + 2n H+ <=> Long-chain fatty acid + n CO2 + 2n NADP+ + (n+1) CoA + n H2O (R05188, EC 2.3.1.85). Catalysed by fatty acid synthase, animal type: FASN1, FASN3, 110997061, 111001727, 110999406, 110999413.
- Long-chain fatty acid => Long-chain acyl-CoA. ATP + Long-chain fatty acid + CoA <=> AMP + Diphosphate + Long-chain acyl-CoA (R00390, EC 6.2.1.3). Catalysed by long-chain-fatty-acid---CoA ligase: 110996661, Acsl; long-chain-fatty-acid---CoA ligase: 110995786.
- Malonate => Malonyl-CoA. ATP + Malonate + CoA <=> AMP + Diphosphate + Malonyl-CoA (R12300, EC 6.2.1.76, 6.2.1.-). Catalysed by malonyl-CoA/methylmalonyl-CoA synthetase: Acsf3 (111000397).

Other genes on the map:
- ND-ACP (110997139): acyl carrier protein, mitochondrial isoform X1 [K03955]
- 110999152: estradiol 17-beta-dehydrogenase 8 [K13370; EC 1.1.1.62, 1.1.1.239]

Modules complete in this genome:
- beta-Oxidation, acyl-CoA synthesis (M00086)
- Fatty acid biosynthesis, initiation (M00082)
- Fatty acid biosynthesis, elongation (M00083)
